Molybdopterin biosynthesis in Lentzea guizhouensis

Class: Cofactor biosynthesis. Proteins placed by automatic annotation (unreviewed entries).

Member: molybdopterin molybdotransferase (EC 2.10.1.1). Genes: BBK82_43425 (A0A1B2HVQ2), BBK82_10835 (A0A1B2HY63), BBK82_11860 (A0A1B2HY77)
  adenylyl-molybdopterin + molybdate = Mo-molybdopterin + AMP + H(+) [RHEA:35047]
Member: GTP 3',8-cyclase (EC 4.1.99.22). Genes: moaA (BBK82_11590, A0A1B2HFZ0)
  GTP + AH2 + S-adenosyl-L-methionine = (8S)-3',8-cyclo-7,8-dihydroguanosine 5'-triphosphate + 5'-deoxyadenosine + L-methionine + A + H(+) [RHEA:49576]
Member: cyclic pyranopterin monophosphate synthase (EC 4.6.1.17). Genes: moaC (BBK82_11625, A0A1B2HFV4)
  (8S)-3',8-cyclo-7,8-dihydroguanosine 5'-triphosphate = cyclic pyranopterin phosphate + diphosphate [RHEA:49580]
Other members. Genes: BBK82_11620 (A0A1B2HFW5)
